Monobactam biosynthesis - Desulfovibrio piger
KEGG pathway dpg00261
Organism: Desulfovibrio piger (Prokaryotes > Bacteria > Thermodesulfobacteriota > Desulfovibrio)
Projected from a reference pathway through KEGG orthologs, so not all of it need apply to this organism.
Only part of this genome's gene assignments is listed here.
Class: Metabolism > Biosynthesis of other secondary metabolites

Genes
- DESPIGER_2014: Aspartate-semialdehyde dehydrogenase [K00133; EC 1.2.1.11]
